L-valine biosynthesis in Halobacillus trueperi

Class: Amino-acid biosynthesis. Proteins placed by automatic annotation (unreviewed entries).

Sub-pathway: L-valine from pyruvate
Step 1 of 4: acetolactate synthase (EC 2.2.1.6). Genes: ilvB (DYE48_00260, A0A3E0JD47), ilvN (DYE48_00265, A0A3E0JDM0)
  2 pyruvate + H(+) = (2S)-2-acetolactate + CO2 [RHEA:25249]
Step 2 of 4: ketol-acid reductoisomerase (NADP(+)) (EC 1.1.1.86); ketol-acid reductoisomerase [NAD(P)(+)] (EC 1.1.1.383). Genes: ilvC (DYE48_00270, A0A3E0JD48)
  (2R)-2,3-dihydroxy-3-methylbutanoate + NADP(+) = (2S)-2-acetolactate + NADPH + H(+) [RHEA:22068]
  (2R,3R)-2,3-dihydroxy-3-methylpentanoate + NADP(+) = (S)-2-ethyl-2-hydroxy-3-oxobutanoate + NADPH + H(+) [RHEA:13493]
Step 3 of 4: dihydroxy-acid dehydratase (EC 4.2.1.9). Genes: ilvD (DYE48_05125, A0A3E0JBB2)
  (2R)-2,3-dihydroxy-3-methylbutanoate = 3-methyl-2-oxobutanoate + H2O [RHEA:24809]
  (2R,3R)-2,3-dihydroxy-3-methylpentanoate = (S)-3-methyl-2-oxopentanoate + H2O [RHEA:27694]
Step 4 of 4: branched-chain-amino-acid transaminase (EC 2.6.1.42). Genes: ilvE (DYE48_11670, A0A3E0J808), ilvE (DYE48_00255, A0A3E0JD75)
  L-leucine + 2-oxoglutarate = 4-methyl-2-oxopentanoate + L-glutamate [RHEA:18321]
  L-valine + 2-oxoglutarate = 3-methyl-2-oxobutanoate + L-glutamate [RHEA:24813]
  L-isoleucine + 2-oxoglutarate = (S)-3-methyl-2-oxopentanoate + L-glutamate [RHEA:24801]
Step 4 of 4: branched-chain-amino-acid transaminase (EC 2.6.1.42). Genes: DYE48_07285 (A0A3E0JAF1)
  L-isoleucine + 2-oxoglutarate = (S)-3-methyl-2-oxopentanoate + L-glutamate [RHEA:24801]
  L-valine + 2-oxoglutarate = 3-methyl-2-oxobutanoate + L-glutamate [RHEA:24813]
  L-leucine + 2-oxoglutarate = 4-methyl-2-oxopentanoate + L-glutamate [RHEA:18321]
